Steroid degradation - Ktedonobacteria bacterium brp13
KEGG pathway kbb00984
Organism: Ktedonobacteria bacterium brp13 (Prokaryotes > Bacteria > Chloroflexota > unclassified Ktedonobacteria)
Projected from a reference pathway through KEGG orthologs, so not all of it need apply to this organism.
Class: Metabolism > Xenobiotics biodegradation and metabolism

Reactions
  3-[(3aS,4S,5R,7aS)-5-Hydroxy-7a-methyl-1-oxooctahydro-1H-inden-4-yl]-3-oxopropanoyl-CoA => Acetyl-CoA + (3aS,4S,5R,7aS)-5-Hydroxy-7a-methyl-1-oxooctahydro-1H-indene-4-carboxyl-CoA. 3-[(3aS,4S,5R,7aS)-5-Hydroxy-7a-methyl-1-oxooctahydro-1H-inden-4-yl]-3-oxopropanoyl-CoA + CoA <=> (3aS,4S,5R,7aS)-5-Hydroxy-7a-methyl-1-oxooctahydro-1H-indene-4-carboxyl-CoA + Acetyl-CoA (R13479, EC 2.3.1.16). Catalysed by acetyl-CoA acyltransferase: ccbrp13_41220, fadA (ccbrp13_53970).
  9-Carboxy-6-methyl-3,7-dioxononanoyl-CoA => Acetyl-CoA + 7-Carboxy-4-methyl-5-oxoheptanoyl-CoA. 9-Carboxy-6-methyl-3,7-dioxononanoyl-CoA + CoA <=> 7-Carboxy-4-methyl-5-oxoheptanoyl-CoA + Acetyl-CoA (R13483, EC 2.3.1.16). Catalysed by acetyl-CoA acyltransferase: ccbrp13_41220, fadA.
  3,24-Dioxocholest-4-en-26-oyl-CoA => Propanoyl-CoA + 3-Oxochol-4-en-24-oyl-CoA. 3,24-Dioxocholest-4-en-26-oyl-CoA + CoA <=> 3-Oxochol-4-en-24-oyl-CoA + Propanoyl-CoA (R13467, EC 2.3.1.16). Catalysed by acetyl-CoA acyltransferase: ccbrp13_41220, fadA.
  3,22-Dioxochol-4-en-24-oyl-CoA => Acetyl-CoA + 3-Oxopregnene-20-carboxyl-CoA. 3,22-Dioxochol-4-en-24-oyl-CoA + CoA <=> 3-Oxopregnene-20-carboxyl-CoA + Acetyl-CoA (R13471, EC 2.3.1.16). Catalysed by acetyl-CoA acyltransferase: ccbrp13_41220, fadA.
